Organism: Homo sapiens
Evidence: text mining, prediction, high-throughput screens or automatic expansion of pathway diagrams; not curated as such by hand

Text-mined or predicted regulation:
- Transcription factors without a cited paper, each regulates transcription of [this gene product]: ASCL1, ATF1, BCL6, BHLHE22, BHLHE40, CLOCK, CREM, CUX1, EBF1, ETV4, FLI1, HSF1, KDM5B, KLF13, KLF4, KLF5, KLF6, LYL1, MAFF, MAZ, MNT, MYB, NEUROD1, NR2F1, POU2F2, RARA, RELA, RXRA, SNAI2, SOX9, STAT3, STAT5B, TFAP2A, TFAP4, THAP1, TP63, TP73, TWIST1, USF1, ZEB1, ZNF175, ZNF207, ZNF24, ZNF92 [ReMap, DoRothEA confidence D]; BACH1, MAF, MYCN, NFE2, TCF3 [HOCOMOCO, ReMap, DoRothEA confidence C]; CEBPA, CTCF, EGR1, ESR1, ETS1, FOXA1, FOXP1, HNF4A, MITF, TFAP2C [PAZAR, DoRothEA confidence D]; KLF9, VDR [JASPAR, ReMap, DoRothEA confidence C]; MAX, NFE2L2 [HOCOMOCO, JASPAR, ReMap, DoRothEA confidence C]; PAX5, TCF12 [ENCODE-proximal, ReMap, DoRothEA confidence D]; RUNX1 [ARACNe-GTEx, PAZAR, ReMap, DoRothEA confidence B]; SPI1 [ENCODE-proximal]; STAT1, TAL1, ZNF263 [PAZAR, ReMap, DoRothEA confidence B]

Intercellular roles and location: intracellular, transmembrane

Target: SH3TC1
Identifier: Q8TE82
Protein name: SH3 domain and tetratricopeptide repeat-containing protein 1